MapMan bin: Solute transport > porins > outer membrane porin (OEP24)
Species: Oryza alta
Database: MapMan bin assignment (PLAZA 5.0)
Identifier: 24.4.4
Parent bin: Solute transport > porins

Genes assigned to this bin (2):
- GWHGAZTO027669
- GWHGAZTO077527
